MapMan bin: RNA biosynthesis > transcriptional regulation > transcription factor (TUB)
Species: Anthoceros agrestis
Database: MapMan bin assignment (PLAZA 5.0)
Identifier: 15.5.21
Parent bin: RNA biosynthesis > transcriptional regulation

Genes assigned to this bin (5):
AagrBONN_evm.TU.Sc2ySwM_368.1228, AagrBONN_evm.TU.Sc2ySwM_344.1092, AagrBONN_evm.TU.Sc2ySwM_362.1577, AagrBONN_evm.TU.Sc2ySwM_117.2269, AagrBONN_evm.TU.Sc2ySwM_228.3823
